Organism: Ananas comosus
Source: MapMan bin assignment (PLAZA 5.0)

Peroxisomal long-chain acyl-CoA synthetase (1):
Aco023017

Core beta-oxidation (9):
- Aco000303
- Aco004480
- Aco006348
- Aco006906
- Aco010785
- Aco014636
- LOC109717744 (acyl-coenzyme A oxidase 2, peroxisomal)
- LOC109720408 (acyl-coenzyme A oxidase 4, peroxisomal)
- LOC109728106 (glyoxysomal fatty acid beta-oxidation multifunctional protein MFP-a-like)

Alternative beta-oxidation (2):
Aco001842, Aco018351

Alpha-oxidation (1):
- Aco007369

Auxiliary activities (9):
- LOC109714939 (acyl-acyl carrier protein thioesterase ATL3, chloroplastic-like)
- Aco024876
- LOC109709830 (delta(3,5)-Delta(2,4)-dienoyl-CoA isomerase, peroxisomal)
- Aco005581
- Aco029658
- Aco029219
- LOC109725196 (peroxisomal 2,4-dienoyl-CoA reductase)
- Aco004311
- LOC109710253 (enoyl-CoA delta isomerase 1, peroxisomal-like)

Glyoxylate cycle (13):
- Aco004295
- Aco008626
- Aco009034
- Aco009073
- Aco020547
- LOC109709364 (acetate/butyrate--CoA ligase AAE7, peroxisomal-like)
- LOC109710921 (citrate synthase, glyoxysomal)
- LOC109713362 (malate dehydrogenase, glyoxysomal)
- LOC109713589 (aconitate hydratase, cytoplasmic-like)
- LOC109720243 (putative aconitate hydratase, cytoplasmic)
- LOC109724112 (acetate/butyrate--CoA ligase AAE7, peroxisomal-like)
- LOC109724911 (aconitate hydratase, cytoplasmic)
- LOC109726333 (malate synthase, glyoxysomal)

MapMan bin: Lipid metabolism > lipid degradation > fatty acid degradation
Identifier: 5.7.3
Parent bin: Lipid metabolism > lipid degradation
Child terms with annotated genes: Lipid metabolism > lipid degradation > fatty acid degradation > peroxisomal long-chain acyl-CoA synthetase (LACS6/7) (1); Lipid metabolism > lipid degradation > fatty acid degradation > core beta-oxidation (9); Lipid metabolism > lipid degradation > fatty acid degradation > alternative beta-oxidation (2); Lipid metabolism > lipid degradation > fatty acid degradation > alpha-oxidation (1); Lipid metabolism > lipid degradation > fatty acid degradation > auxiliary degradation activities (9); Lipid metabolism > lipid degradation > fatty acid degradation > glyoxylate cycle (13)
